# Biosynthesis of enediyne antibiotics - Mycolicibacterium aubagnense
KEGG pathway maub01059
Organism: Mycolicibacterium aubagnense (Prokaryotes > Bacteria > Actinomycetota > Mycolicibacterium)
Genes are placed on KEGG's reference pathway by orthology. The organism may not use every step.
Only part of this genome's gene assignments is listed here.
Class: Metabolism > Metabolism of terpenoids and polyketides

Genes
- MAUB_04250: epoxide hydrolase [K21159]
